(S)-allantoin degradation in Aspergillus tamarii

Class: Nitrogen metabolism. Proteins placed by automatic annotation (unreviewed entries).

Sub-pathway: allantoate from (S)-allantoin
Step 1 of 1: allantoinase (EC 3.5.2.5). Genes: BDV40DRAFT_243127 (A0A5N6UL28)
  (S)-allantoin + H2O = allantoate + H(+) [RHEA:17029]
